Ubiquinone biosynthesis in Chamaesiphon minutus PCC 6605

Genome GCF_000317145.1 (Cyanobacteriota); 8 of 9 orthologous groups present.

- UbiC, Chorismate lyase (COG3161; EC 4.1.3.40): CHA6605_RS19895 (WP_232432314.1, 191 aa)
- UbiA, 4-hydroxybenzoate polyprenyltransferase (COG0382; EC 2.5.1.39): CHA6605_RS03305 (WP_015158129.1, 292 aa), CHA6605_RS15970 (WP_015160454.1, 324 aa), CHA6605_RS25195 (WP_015162193.1, 299 aa)
- UbiD, 3-polyprenyl-4-hydroxybenzoate decarboxylase catalytic subunit (COG0043; EC 4.1.1.98): CHA6605_RS24020 (WP_015161970.1, 502 aa)
- UbiX, 3-polyprenyl-4-hydroxybenzoate decarboxylase partner subunit (COG0163; EC 2.5.1.129): CHA6605_RS24890 (WP_041549945.1, 203 aa)
- UbiH, 2-polyprenyl-6-methoxyphenol hydroxylase (COG0654; EC 1.14.13.240): CHA6605_RS00825 (WP_041548561.1, 422 aa), CHA6605_RS04340 (WP_015158329.1, 386 aa), CHA6605_RS07135 (WP_015158819.1, 521 aa), CHA6605_RS07140 (WP_015158820.1, 521 aa), CHA6605_RS07170 (WP_015158823.1, 534 aa), CHA6605_RS27020 (WP_015162552.1, 409 aa)
- AarF, Probable protein kinase of UbiI (COG0661): CHA6605_RS03880 (WP_051039000.1, 572 aa), CHA6605_RS17370 (WP_015160717.1, 684 aa), CHA6605_RS17865 (WP_015160804.1, 572 aa), CHA6605_RS26870 (WP_015162523.1, 558 aa), CHA6605_RS28040 (WP_015162731.1, 573 aa)
- UbiG, 2-polyprenyl-6-hydroxyphenol methylase (COG2227; EC 2.1.1.222): CHA6605_RS10670 (WP_015159471.1, 249 aa), CHA6605_RS14495 (WP_015160198.1, 399 aa), CHA6605_RS15500 (WP_015160369.1, 288 aa), CHA6605_RS15530 (WP_015160376.1, 227 aa), CHA6605_RS16120 (WP_015160480.1, 232 aa), CHA6605_RS26760 (WP_015162502.1, 226 aa), CHA6605_RS27690 (WP_015162663.1, 255 aa), CHA6605_RS31985 (WP_015161702.1, 263 aa)
- COQ4, Ubiquinone biosynthesis protein COQ4 (COG5031; EC 4.1.1.130): CHA6605_RS19735 (WP_015161156.1, 231 aa), CHA6605_RS36080 (WP_269744564.1, 44 aa)
Not found in this genome: COQ7 (COG2941)
